NAD biosynthesis in Lachnoanaerobaculum umeaense DSM 23576

Genome GCF_003589745.1 (Clostridia); 4 of 9 orthologous groups present.

- PncB, Nicotinate phosphoribosyltransferase (COG1488; EC 6.3.4.21): D4A81_RS08405 (WP_111525507.1, 487 aa)
- NadD, Nicotinate mononucleotide adenylyltransferase (COG1057; EC 2.7.7.18): D4A81_RS07075 (WP_111524484.1, 202 aa)
- NadE, NAD+ synthase (COG0171; EC 6.3.1.5): D4A81_RS08650 (WP_111524655.1, 643 aa)
- PncC, Nicotinamide mononucleotide deamidase (COG1546; EC 3.5.1.42): D4A81_RS05650 (WP_111524145.1, 242 aa)
Not found in this genome: NadB (COG0029), NadA (COG0379), NadC (COG0157), NadR (COG1056), NadR3 (COG3172)
